Path2Models BMID000000141515: Toluene degradation
Organism: Vulcanisaeta distributa (strain DSM 14429 / JCM 11212 / NBRC 100878 / IC-017)
1 reaction and 5 genes.
The model assigns no subsystems; reactions are grouped by the KEGG pathway of their KEGG reaction, so a group may be only a fragment of its pathway. Arrows are two-way because the pipeline did not curate directions.

1. R05599, EC 4.2.1.-
   H2O + (E)-2-benzylidenesuccinyl-CoA(5-) <=> 2-carboxymethyl-3-hydroxyphenylpropionyl-CoA  (intracellular)
   Genes: MetaCyc_GHT7_260_MONOMER or MetaCyc_GHT7_764_MONOMER or MetaCyc_GHT7_1251_MONOMER or MetaCyc_GHT7_1620_MONOMER or MetaCyc_GHT7_2233_MONOMER